One subsystem of EMBL GEMs Streptomyces acidiscabies 84 104, a genome-scale metabolic model of Streptomyces acidiscabies 84 104: 3 reactions and 2 genes.
The model file names no subsystems; reactions are grouped by the subsystem or pathway that their identifiers have in BiGG, VMH, KEGG or MetaCyc, so a group may be only a fragment of its pathway.

1. B-ketoacyl synthetase (octadecanoate), EC 2.3.1.41
   Acetyl-CoA + 23 H+ + 8 Malonyl-CoA + 16 Nicotinamide adenine dinucleotide phosphate - reduced → 8 CO2 + 9 Coenzyme A + 7 H2O + 16 Nicotinamide adenine dinucleotide phosphate + Octadecanoate (n-C18:0)  (cytosol)
   Genes: fabF and ACSCB5_RS03090

2. B-ketoacyl synthetase (n-C18:1)
   Acetyl-CoA + 22 H+ + 8 Malonyl-CoA + 15 Nicotinamide adenine dinucleotide phosphate - reduced → 8 CO2 + 9 Coenzyme A + 7 H2O + 15 Nicotinamide adenine dinucleotide phosphate + Octadecenoate (n-C18:1)  (cytosol)
   Genes: fabF and ACSCB5_RS03090

3. B-ketoacyl synthetase (n-C16:1)
   Acetyl-CoA + 19 H+ + 7 Malonyl-CoA + 13 Nicotinamide adenine dinucleotide phosphate - reduced → 7 CO2 + 8 Coenzyme A + 6 H2O + Hexadecenoate (n-C16:1) + 13 Nicotinamide adenine dinucleotide phosphate  (cytosol)
   Genes: fabF and ACSCB5_RS03090

Subsystem: Fatty acid synthesis